MapMan bin: RNA biosynthesis > transcriptional regulation > C2C2 transcription factor superfamily > transcription factor (BBX-CO)
Species: Phyllostachys edulis
Database: MapMan bin assignment (PLAZA 5.0)
Identifier: 15.5.1.2
Parent bin: RNA biosynthesis > transcriptional regulation > C2C2 transcription factor superfamily

Genes assigned to this bin (26):
PH02Gene13905, PH02Gene04676, PH02Gene17617, PH02Gene49327, PH02Gene08156, PH02Gene16459, PH02Gene10440, PH02Gene21910, PH02Gene08112, PH02Gene48366, PH02Gene13355, PH02Gene08634, PH02Gene21800, PH02Gene06669, PH02Gene29404, PH02Gene45949, PH02Gene24760, PH02Gene17623, PH02Gene28332, PH02Gene16430, PH02Gene09921, PH02Gene05295, PH02Gene27822, PH02Gene28016, PH02Gene02768,
PH02Gene16142
